7,8-dihydroneopterin triphosphate biosynthesis in Sedimentisphaera salicampi

Class: Cofactor biosynthesis. Proteins placed by automatic annotation (unreviewed entries).

Sub-pathway: 7,8-dihydroneopterin triphosphate from GTP
Step 1 of 1: GTP cyclohydrolase I (EC 3.5.4.16). Genes: folE (STSP1_00293, A0A1W6LJK0)
  GTP + H2O = 7,8-dihydroneopterin 3'-triphosphate + formate + H(+) [RHEA:17473]
